Pyrimidine metabolism - Streptococcus mutans NN2025 (serotype c)
KEGG pathway smc00240
Organism: Streptococcus mutans NN2025 (serotype c) (Prokaryotes > Bacteria > Bacilli > Streptococcus)
Derived from the reference map by orthology, which does not show that the pathway is active here.
Class: Metabolism > Nucleotide metabolism

De novo pyrimidine biosynthesis, glutamine (+ PRPP) => UMP (module M00051, partly present):
(1) L-Glutamine => Carbamoyl phosphate. 2 ATP + L-Glutamine + HCO3- + H2O <=> 2 ADP + Orthophosphate + L-Glutamate + Carbamoyl phosphate (R00575, EC 6.3.5.5). Catalysed by carbamoyl-phosphate synthase large subunit: carB (SmuNN2025_1155); carbamoyl-phosphate synthase small subunit: pyrA (SmuNN2025_1156).
(2) Carbamoyl phosphate => N-Carbamoyl-L-aspartate. Carbamoyl phosphate + L-Aspartate <=> Orthophosphate + N-Carbamoyl-L-aspartate (R01397, EC 2.1.3.2). Catalysed by aspartate carbamoyltransferase catalytic subunit: pyrB (SmuNN2025_1157).
(3) N-Carbamoyl-L-aspartate <=> (S)-Dihydroorotate. (S)-Dihydroorotate + H2O <=> N-Carbamoyl-L-aspartate (R01993, EC 3.5.2.3). Catalysed by dihydroorotase: pyrC (SmuNN2025_0840).
(4) (S)-Dihydroorotate <=> Orotate. (S)-Dihydroorotate + Fumarate <=> Orotate + Succinate (R01867, EC 1.3.98.1). Catalysed by dihydroorotate dehydrogenase (fumarate): pyrD (SmuNN2025_1383). Alternatively: (S)-Dihydroorotate + NAD+ <=> Orotate + H+ + NADH (R01869, EC 1.3.1.14). Catalysed by dihydroorotate dehydrogenase electron transfer subunit: pyrK (SmuNN2025_0829); dihydroorotate dehydrogenase (NAD+) catalytic subunit: pyrDB (SmuNN2025_0830).
(5) Orotate + 5-Phospho-alpha-D-ribose 1-diphosphate <=> Orotidine 5'-phosphate. Orotidine 5'-phosphate + Diphosphate <=> Orotate + 5-Phospho-alpha-D-ribose 1-diphosphate (R01870, EC 2.4.2.10). Catalysed by orotate phosphoribosyltransferase: pyrE (SmuNN2025_0832).
(6) Orotidine 5'-phosphate => UMP. Orotidine 5'-phosphate <=> UMP + CO2 (R00965, EC 4.1.1.23). Catalysed by orotidine-5'-phosphate decarboxylase: pyrF (SmuNN2025_0831).

Pyrimidine deoxyribonucleotide biosynthesis, UDP => dTTP (module M00938, partly present):
(1) UDP => dUDP. dUDP + Thioredoxin disulfide + H2O <=> Thioredoxin + UDP (R02018, EC 1.17.4.1). Catalysed by ribonucleoside-diphosphate reductase alpha chain: SmuNN2025_1323; ribonucleoside-diphosphate reductase beta chain: nrdG (SmuNN2025_1324).
(2) dUDP <=> dUTP. Reaction R02331. No gene is listed for this step.
(3) dUTP => dUMP. dUTP + H2O <=> dUMP + Diphosphate (R02100, EC 3.6.1.23). Catalysed by dUTP diphosphatase: SmuNN2025_1625.
(4) dUMP => dTMP. dUMP + 5,10-Methylenetetrahydrofolate <=> Dihydrofolate + dTMP (R02101, EC 2.1.1.45). Catalysed by thymidylate synthase: thyA (SmuNN2025_1083).
(5) dTMP => dTDP. ATP + dTMP <=> ADP + dTDP (R02094, EC 2.7.4.9). Catalysed by dTMP kinase: kthY (SmuNN2025_0454).
(6) dTDP <=> dTTP. Reaction R02093. No gene is listed for this step.

Pyrimidine ribonucleotide biosynthesis, UMP => UDP/UTP,CDP/CTP (module M00052, partly present):
(1) UMP <=> UDP. ATP + UMP <=> ADP + UDP (R00158, EC 2.7.4.22). Catalysed by uridylate kinase: pyrH (SmuNN2025_0490).
(2) UDP <=> UTP. Reaction R00156. No gene is listed for this step.
(3) UTP => CTP. ATP + UTP + Ammonia <=> ADP + Orthophosphate + CTP (R00571, EC 6.3.4.2). Catalysed by CTP synthase: pyrG (SmuNN2025_0089). Alternatively: ATP + UTP + L-Glutamine + H2O <=> ADP + Orthophosphate + CTP + L-Glutamate (R00573, EC 6.3.4.2). Catalysed by CTP synthase: pyrG.
(4) CTP <=> CDP. Reaction R00570. No gene is listed for this step.

Further reactions:
  3-Oxopropanoate => 3-Hydroxypropanoate. 3-Hydroxypropanoate + NADP+ <=> 3-Oxopropanoate + NADPH + H+ (R09289, EC 1.1.1.-). Catalysed by 3-hydroxy acid dehydrogenase / malonic semialdehyde reductase: SmuNN2025_0993.
  Uracil => UMP. UMP + Diphosphate <=> Uracil + 5-Phospho-alpha-D-ribose 1-diphosphate (R00966, EC 2.4.2.9). Catalysed by uracil phosphoribosyltransferase: upp (SmuNN2025_0444); pyrimidine operon attenuation protein / uracil phosphoribosyltransferase: pyrR (SmuNN2025_1159).
  UMP => Uridine. UMP + H2O <=> Uridine + Orthophosphate (R00963, EC 3.1.3.-). Catalysed by pyrimidine 5'-nucleotidase: SmuNN2025_0811.
  Uridine => UMP. ATP + Uridine <=> ADP + UMP (R00964, EC 2.7.1.48). Catalysed by uridine kinase: urk (SmuNN2025_0724).
  Uridine => UMP. UTP + Uridine <=> UDP + UMP (R00967). Catalysed by uridine kinase: urk.
  Uridine => UMP. GTP + Uridine <=> GDP + UMP (R00968, EC 2.7.1.48). Catalysed by uridine kinase: urk.
  Uridine => UMP. ITP + Uridine <=> IDP + UMP (R00970). Catalysed by uridine kinase: urk.
  Uridine <=> Uracil. Uridine + Orthophosphate <=> Uracil + alpha-D-Ribose 1-phosphate (R01876, EC 2.4.2.2). Catalysed by pyrimidine-nucleoside phosphorylase: pdp (SmuNN2025_0917).
  Uridine => UMP. dGTP + Uridine <=> dGDP + UMP (R01880). Catalysed by uridine kinase: urk.
  Uridine => UMP. dTTP + Uridine <=> dTDP + UMP (R02097). Catalysed by uridine kinase: urk.
  Uridine => UMP. dCTP + Uridine <=> dCDP + UMP (R02327). Catalysed by uridine kinase: urk.
  Uridine => UMP. dUTP + Uridine <=> dUDP + UMP (R02332). Catalysed by uridine kinase: urk.
  dUMP => dUDP. ATP + dUMP <=> ADP + dUDP (R02098, EC 2.7.4.9). Catalysed by dTMP kinase: kthY.
  dUMP => Deoxyuridine. dUMP + H2O <=> Deoxyuridine + Orthophosphate (R02102, EC 3.1.3.-). Catalysed by pyrimidine 5'-nucleotidase: SmuNN2025_0811.
  Deoxyuridine => dUMP. ATP + Deoxyuridine <=> ADP + dUMP (R02099, EC 2.7.1.21). Catalysed by thymidine kinase: kitH (SmuNN2025_0950).
  Deoxyuridine <=> Uracil. Deoxyuridine + Orthophosphate <=> Uracil + 2-Deoxy-D-ribose 1-phosphate (R02484, EC 2.4.2.2). Catalysed by pyrimidine-nucleoside phosphorylase: pdp.
  dTMP => Thymidine. dTMP + H2O <=> Thymidine + Orthophosphate (R01569, EC 3.1.3.-). Catalysed by pyrimidine 5'-nucleotidase: SmuNN2025_0811.
  Thymidine => dTMP. ATP + Thymidine <=> ADP + dTMP (R01567, EC 2.7.1.21). Catalysed by thymidine kinase: kitH.
  Thymidine <=> Thymine + 2-Deoxy-D-ribose 1-phosphate. Thymidine + Orthophosphate <=> Thymine + 2-Deoxy-D-ribose 1-phosphate (R01570, EC 2.4.2.2). Catalysed by pyrimidine-nucleoside phosphorylase: pdp.
  UTP => dUTP. UTP + Formate <=> dUTP + CO2 + H2O (R11635, EC 1.1.98.6). Catalysed by ribonucleoside-triphosphate reductase (formate): nrdD (SmuNN2025_1815).
  Cytosine <=> Cytidine. Cytidine + Orthophosphate <=> Cytosine + alpha-D-Ribose 1-phosphate (R02296, EC 2.4.2.2). Catalysed by pyrimidine-nucleoside phosphorylase: pdp.
  Cytidine => CMP. ATP + Cytidine <=> ADP + CMP (R00513, EC 2.7.1.48). Catalysed by uridine kinase: urk.
  CMP => Cytidine. CMP + H2O <=> Cytidine + Orthophosphate (R00511, EC 3.1.3.-). Catalysed by pyrimidine 5'-nucleotidase: SmuNN2025_0811.
  Cytidine => CMP. UTP + Cytidine <=> UDP + CMP (R00516). Catalysed by uridine kinase: urk.
  CMP <=> CDP. ATP + CMP <=> ADP + CDP (R00512, EC 2.7.4.25). Catalysed by CMP/dCMP kinase: cmk (SmuNN2025_1303).
  CDP => dCDP. dCDP + Thioredoxin disulfide + H2O <=> Thioredoxin + CDP (R02024, EC 1.17.4.1). Catalysed by ribonucleoside-diphosphate reductase alpha chain: SmuNN2025_1323; ribonucleoside-diphosphate reductase beta chain: nrdG.
  dCMP => dUMP. dCMP + H2O <=> dUMP + Ammonia (R01663, EC 3.5.4.12). Catalysed by dCMP deaminase: comEB (SmuNN2025_0289).
  dCMP => Deoxycytidine. dCMP + H2O <=> Deoxycytidine + Orthophosphate (R01664, EC 3.1.3.-). Catalysed by pyrimidine 5'-nucleotidase: SmuNN2025_0811.
  dCMP <=> dCDP. ATP + dCMP <=> ADP + dCDP (R01665, EC 2.7.4.25). Catalysed by CMP/dCMP kinase: cmk.
  Deoxycytidine => Deoxyuridine. Deoxycytidine + H2O <=> Deoxyuridine + Ammonia (R02485, EC 3.5.4.5). Catalysed by cytidine deaminase: cdd (SmuNN2025_0919).
  Cytidine => CMP. GTP + Cytidine <=> GDP + CMP (R00517, EC 2.7.1.48). Catalysed by uridine kinase: urk.
  Cytidine => CMP. dATP + Cytidine <=> dADP + CMP (R01548). Catalysed by uridine kinase: urk.
  Cytidine => Uridine. Cytidine + H2O <=> Uridine + Ammonia (R01878, EC 3.5.4.5). Catalysed by cytidine deaminase: cdd.
  Cytidine => CMP. dGTP + Cytidine <=> dGDP + CMP (R02091). Catalysed by uridine kinase: urk.
  Cytidine => CMP. dCTP + Cytidine <=> dCDP + CMP (R02371). Catalysed by uridine kinase: urk.
  Cytidine => CMP. dUTP + Cytidine <=> dUDP + CMP (R02372). Catalysed by uridine kinase: urk.
  CTP => dCTP. CTP + Formate <=> dCTP + CO2 + H2O (R11636, EC 1.1.98.6). Catalysed by ribonucleoside-triphosphate reductase (formate): nrdD.
